One subsystem of 9601 (GEMsforTrophicLevels), a genome-scale metabolic model of Pongo abelii: 12 reactions and 15 genes.

reaction | equation | compartment | EC | gene rule | PMID
Very-Long-Chain 3-Oxoacyl Coenzyme A Synthase | H+ + heptadecanoyl-CoA + malonyl-CoA → 3-oxononadecanoyl-CoA + CO2 + CoA | cytosol | 2.3.1.199 | ELOVL1 or ELOVL3 or ENSPPYG00000015000 or ELOVL7 or ELOVL2 or ELOVL5 or ENSPPYG00000016794 | 10479480
Very-Long-Chain 3-Oxoacyl Coenzyme A Reductase | 3-oxononadecanoyl-CoA + H+ + NADPH → 3-hydroxynonadecanoyl-CoA + NADP+ | cytosol | 1.1.1.330 | HSD17B12 | 10479480
Very-Long-Chain (3R)-3-Hydroxyacyl Coenzyme A Dehydratase | 3-hydroxynonadecanoyl-CoA → (2E)-nonadecenoyl-CoA + H2O | cytosol | 4.2.1.134 | HACD1 or HACD3 or ENSPPYG00000013472 or ENSPPYG00000016071 or HACD4 | 10479480
Very-Long-Chain Enoyl Coenzyme A Reductase | (2E)-nonadecenoyl-CoA + H+ + NADPH → NADP+ + nonadecanoyl-CoA | cytosol | 1.3.1.93 | TECR or TECRL | 10479480
Very-Long-Chain 3-Oxoacyl Coenzyme A Synthase | H+ + malonyl-CoA + nonadecanoyl-CoA → 3-oxoheneicosanoyl-CoA + CO2 + CoA | cytosol | 2.3.1.199 | ELOVL1 or ELOVL3 or ENSPPYG00000015000 or ELOVL7 or ELOVL2 or ELOVL5 or ENSPPYG00000016794 | 10479480
Very-Long-Chain 3-Oxoacyl Coenzyme A Reductase | 3-oxoheneicosanoyl-CoA + H+ + NADPH → 3-hydroxyheneicosanoyl-CoA + NADP+ | cytosol | 1.1.1.330 | HSD17B12 | 10479480
Very-Long-Chain (3R)-3-Hydroxyacyl Coenzyme A Dehydratase | 3-hydroxyheneicosanoyl-CoA → (2E)-heneicosenoyl-CoA + H2O | cytosol | 4.2.1.134 | HACD1 or HACD3 or ENSPPYG00000013472 or ENSPPYG00000016071 or HACD4 | 10479480
Very-Long-Chain Enoyl Coenzyme A Reductase | (2E)-heneicosenoyl-CoA + H+ + NADPH → heneicosanoyl-CoA + NADP+ | cytosol | 1.3.1.93 | TECR or TECRL | 10479480
Very-Long-Chain 3-Oxoacyl Coenzyme A Synthase | H+ + heneicosanoyl-CoA + malonyl-CoA → 3-oxotricosanoyl-CoA + CO2 + CoA | cytosol | 2.3.1.199 | ELOVL1 or ELOVL3 or ENSPPYG00000015000 or ELOVL7 or ELOVL2 or ELOVL5 or ENSPPYG00000016794 | 10479480
Very-Long-Chain 3-Oxoacyl Coenzyme A Reductase | 3-oxotricosanoyl-CoA + H+ + NADPH → 3-hydroxytricosanoyl-CoA + NADP+ | cytosol | 1.1.1.330 | HSD17B12 | 10479480
Very-Long-Chain (3R)-3-Hydroxyacyl Coenzyme A Dehydratase | 3-hydroxytricosanoyl-CoA → (2E)-tricosenoyl-CoA + H2O | cytosol | 4.2.1.134 | HACD1 or HACD3 or ENSPPYG00000013472 or ENSPPYG00000016071 or HACD4 | 10479480
Very-Long-Chain Enoyl Coenzyme A Reductase | (2E)-tricosenoyl-CoA + H+ + NADPH → NADP+ + tricosanoyl-CoA | cytosol | 1.3.1.93 | TECR | 10479480

Subsystem: Fatty acid elongation (odd-chain)